AGORA2 Neisseria meningitidis ATCC 13091: Reactions with no subsystem
Organism: Neisseria meningitidis ATCC 13091
1 reaction.

reaction | equation | compartment | EC | gene rule | PMID
bio1 | 0.0030965 10-Formyltetrahydrofolate + 0.0030965 2-Demethylmenaquinone 8 + 0.0030965 5-Methyltetrahydrofolate + 0.0030965 acyl carrier protein + 0.025011 Peptidoglycan polymer (n subunits) + 0.0030965 Adenosylcobalamin + 0.42793 L-alanine + 0.0030965 S-Adenosyl-L-methionine + 0.2467 L-arginine + 0.20083 L-asparagine + 0.20083 L-aspartate + 40.1102 ATP + 0.0030965 calcium(2+) + 0.0030965 Chloride + 0.010648 cardiolipin (tetraoctadecanoyl, n-C18:0) + 0.010648 cardiolipin (14-methyl-hexadecanoyl, anteiso-C17) + 0.010648 cardiolipin (15-methyl-hexadecanoyl, iso-C17) + 0.0030965 CoA + 0.0030965 Co2+ + 0.025011 core oligosaccharide lipid A + 0.084104 CTP + 0.0030965 Cu2+ + 0.076147 L-cysteine + 0.014706 dATP + 0.017334 dCTP + 0.017334 dGTP + DNA replication + 0.02504 dTDP-L-rhamnose + 0.014706 dTTP + 0.0030965 FAD + 0.0030965 Fe2+ + 0.0030965 Fe3+ + 0.21909 L-glutamine + 0.21909 L-glutamate + 0.50987 Glycine + 0.0030965 Reduced glutathione + 0.13541 GTP + 35.5403 H2O + 0.079264 L-histidine + 0.2418 L-isoleucine + 0.0030965 potassium + 0.02504 KDO(2)-lipid IV(A) with laurate + 0.37539 L-leucine + 0.28544 L-lysine + 0.1278 L-methionine + 0.0030965 magnesium + 0.0030965 Mn2+ + 0.0030965 Menaquinone 8 + 0.0030965 NAD+ + 0.0030965 NADP+ + 0.010648 phosphatidylethanolamine (dioctadecanoyl, n-C18:0) + 0.010648 Phosphatidylethanolamine (14-methyl-hexadecanoyl, anteiso-C17) + 0.010648 Phosphatidylethanolamine (15-methyl-hexadecanoyl, iso-C17) + 0.010648 Phosphatidylglycerol (dioctadecanoyl, n-C18:0) + 0.010648 Phosphatidylglycerol (14-methyl-hexadecanoyl, anteiso-C17) + 0.010648 Phosphatidylglycerol (15-methyl-hexadecanoyl, iso-C17) + 0.15452 L-phenylalanine + 0.0030965 Protoheme + 0.18435 L-proline + Protein biosynthesis + 0.0030965 Putrescine + 0.0030965 Pyridoxal 5-phosphate + 0.0030965 Ubiquinone-8 + 0.0030965 Riboflavin + RNA transcription + 0.17946 L-serine + 0.0030965 Siroheme + 0.0030965 sulfate + 0.0030965 Spermidine + 0.0030965 5,6,7,8-Tetrahydrofolate + 0.0030965 Thiamine diphosphate + 0.21107 L-threonine + 0.047202 L-tryptophan + 0.12068 L-tyrosine + 0.025011 Undecaprenyl diphosphate + 0.090832 UTP + 0.35223 L-valine + 0.0030965 Zinc → 0.025011 Peptidoglycan polymer (n-1 subunits) + 40 ADP + 0.0030965 apoprotein + Produced biomass + 0.0030965 Cobinamide + 0.0030965 5,6-Dimethylbenzimidazole + 40 H+ + 39.9969 phosphate + 0.4846 Diphosphate | cytoplasm | - | - | -